A KEGG organism pathway
Organism: Shewanella oncorhynchi (Prokaryotes > Bacteria > other Gammaproteobacteria > Shewanella)
Genes are placed on KEGG's reference pathway by orthology. The organism may not use every step.

Reactions
  O-1-Alk-1-enyl-2-acyl-sn-glycero-3-phosphoethanolamine => 1-(1-Alkenyl)-sn-glycero-3-phosphoethanolamine. O-1-Alk-1-enyl-2-acyl-sn-glycero-3-phosphoethanolamine + H2O <=> 1-(1-Alkenyl)-sn-glycero-3-phosphoethanolamine + Carboxylate (R07379, EC 3.1.1.4). Catalysed by phospholipase A1/A2: RA178_04490.
  1-Radyl-2-acyl-sn-glycero-3-phosphocholine => 1-Organyl-2-lyso-sn-glycero-3-phosphocholine. 1-Radyl-2-acyl-sn-glycero-3-phosphocholine + H2O <=> 1-Organyl-2-lyso-sn-glycero-3-phosphocholine + Carboxylate (R07387, EC 3.1.1.4). Catalysed by phospholipase A1/A2: RA178_04490.

Name of this pathway: Ether lipid metabolism - Shewanella oncorhynchi
KEGG pathway sog00565
Class: Metabolism > Lipid metabolism
